Glycogen biosynthesis in Rhodococcus wratislaviensis

Class: Glycan biosynthesis. Proteins placed by automatic annotation (unreviewed entries).

Member: glucose-1-phosphate adenylyltransferase (EC 2.7.7.27). Genes: glgC (Rhow_003480, A0A402C8J4)
  alpha-D-glucose 1-phosphate + ATP + H(+) = ADP-alpha-D-glucose + diphosphate [RHEA:12120]
Member: maltokinase (EC 2.7.1.175). Genes: Rhow_003547 (A0A402C8G4)
  D-maltose + ATP = alpha-maltose 1-phosphate + ADP + H(+) [RHEA:31915]
Other members. Genes: glgB (Rhow_007489, A0A402C0W1)
